GDP-L-fucose biosynthesis via de novo pathway in Erithacus rubecula

Class: Nucleotide-sugar biosynthesis. Proteins placed by automatic annotation (unreviewed entries).

Sub-pathway: GDP-L-fucose from GDP-alpha-D-mannose
Step 1 of 2: GDP-mannose 4,6-dehydratase (EC 4.2.1.47). Genes: Gmds (ERIRUB_R09106, A0A7K7G5H4)
  GDP-alpha-D-mannose = GDP-4-dehydro-alpha-D-rhamnose + H2O [RHEA:23820]
Step 2 of 2: GDP-L-fucose synthase (EC 1.1.1.271). Genes: Tsta3 (ERIRUB_R05449, A0A7K7GNQ7)
  GDP-beta-L-fucose + NADP(+) = GDP-4-dehydro-alpha-D-rhamnose + NADPH + H(+) [RHEA:18885]
